SNARE interactions in vesicular transport - Vigna angularis (adzuki bean)
KEGG pathway var04130
Organism: Vigna angularis (adzuki bean) (Eukaryotes > Plants > Eudicots > Pea family)
Genes are placed on KEGG's reference pathway by orthology. The organism may not use every step.
Class: Genetic Information Processing > Folding, sorting and degradation

Interactions and regulation (reference wiring, genes placed by orthology)
* Key: -> activation, -| inhibition, => induced expression, =| repressed expression, --- binding, -+- dissociation, ..> indirect effect, -/- lost interaction, ... state change.
* 108343723 [YKT6] -> the complex of 108328138 [VTI1] group (108328138 [VTI1], 108330879 [VTI1], 108336070 [VTI1], 108343772 [VTI1]) + 108337078 [SYP5]/108345815 [SYP5]
* 108330113 [SFT1]/108336179 [SFT1] -> the complex of 108343723 [YKT6] + 108320420 [GOSR1] + 108329971 [STX5]/108331963 [STX5]/108336239 [STX5]
* 108323365 [BET1]/108325168 [BET1] -> the complex of 108324004 [SEC22]/108347607 [SEC22] + 108335115 [GOSR2]/108341974 [GOSR2] + 108329971 [STX5]/108331963 [STX5]/108336239 [STX5]
* 108324004 [SEC22]/108347607 [SEC22] -> the complex of 108343551 [SEC20] + 108322696 [USE1] + 108344672 [STX18]

Genes
* 108326100: syntaxin-121 [K08486]
* 108326101: syntaxin-121 [K08486]
* 108327587: syntaxin-121 [K08486]
* 108328269: syntaxin-related protein KNOLLE [K08486]
* 108328813: syntaxin-121 [K08486]
* 108334149: syntaxin-132 isoform X1 [K08486]
* 108334489: syntaxin-125 [K08486]
* 108334598: syntaxin-112 isoform X1 [K08486]
* 108343428: syntaxin-125 [K08486]
* 108345110: syntaxin-related protein KNOLLE-like [K08486]
* 108347621: syntaxin-132-like isoform X1 [K08486]
* 128193550: syntaxin-related protein KNOLLE-like [K08486]
* 128193577: syntaxin-related protein KNOLLE-like [K08486]
* 108324176: syntaxin-43 [K08489]
* 108326800: syntaxin-43 [K08489]
* 108329971: syntaxin-32 [K08490]
* 108331963: syntaxin-32 isoform X2 [K08490]
* 108336239: syntaxin-31 isoform X1 [K08490]
* 108344672: syntaxin-81 isoform X1 [K08492]
* 108328138: vesicle transport v-SNARE 11 isoform X1 [K08493]
* 108330879: vesicle transport v-SNARE 11 isoform X2 [K08493]
* 108336070: vesicle transport v-SNARE 12 [K08493]
* 108343772: vesicle transport v-SNARE 13 [K08493]
* 108320420: Golgi SNAP receptor complex member 1-1 [K08495]
* 108335115: membrin-11 [K08496]
* 108341974: membrin-11 [K08496]
* 108343551: uncharacterized protein LOC108343551 [K08497]
* 108321920: syntaxin-61 isoform X1 [K08500]
* 108338710: syntaxin-61 isoform X1 [K08500]
* 108337078: syntaxin-51 [K08503]
* 108345815: syntaxin-51 [K08503]
* 108323365: bet1-like SNARE 1-1 [K08504]
* 108325168: bet1-like SNARE 1-2 [K08504]
* 108330113: bet1-like protein At4g14600 [K08505]
* 108336179: bet1-like protein At4g14600 [K08505]
* 108327740: syntaxin-71 [K08506]
* 108333659: syntaxin-71 [K08506]
* 108322696: uncharacterized protein LOC108322696 isoform X2 [K08507]
* 108318873: vesicle-associated membrane protein 721 isoform X2 [K08515]
* 108321103: vesicle-associated membrane protein 724 [K08515]
* 108325462: LOW QUALITY PROTEIN: putative vesicle-associated membrane protein 726 [K08515]
* 108326390: vesicle-associated membrane protein 724 isoform X1 [K08515]
* 108326415: vesicle-associated membrane protein 727 isoform X1 [K08515]
* 108328351: vesicle-associated membrane protein 722 [K08515]
* 108329472: putative vesicle-associated membrane protein 726 [K08515]
* 108338726: vesicle-associated membrane protein 711 [K08515]
* 108338824: vesicle-associated membrane protein 714 [K08515]
* 108341342: vesicle-associated membrane protein 711 [K08515]
* 108343177: vesicle-associated membrane protein 722 [K08515]
* 108343723: VAMP-like protein YKT61 [K08516]
* 108324004: 25.3 kDa vesicle transport protein isoform X1 [K08517]
* 108347607: 25.3 kDa vesicle transport protein isoform X1 [K08517]
